Pectin degradation in Cohnella lubricantis

Class: Glycan metabolism. Proteins placed by automatic annotation (unreviewed entries).

Sub-pathway: 2-dehydro-3-deoxy-D-gluconate from pectin
Step 4 of 5: 5-dehydro-4-deoxy-D-glucuronate isomerase (EC 5.3.1.17). Genes: kduI (H4Q31_21000, A0A841THZ4)
  5-dehydro-4-deoxy-D-glucuronate = 3-deoxy-D-glycero-2,5-hexodiulosonate [RHEA:23896]
